Siroheme biosynthesis in Streptomyces azureus

Class: Porphyrin-containing compound metabolism. Proteins placed by automatic annotation (unreviewed entries).

Sub-pathway: sirohydrochlorin from precorrin-2
Step 1 of 1: precorrin-2 dehydrogenase (EC 1.3.1.76). Genes: SAZU_7344 (A0A0K8PX44)
  precorrin-2 + NAD(+) = sirohydrochlorin + NADH + 2 H(+) [RHEA:15613]
